Oxidative phosphorylation in Spizellomyces punctatus DAOM BR117

Class: Energy metabolism. Proteins placed by automatic annotation (unreviewed entries).

Other members. Genes: SPPG_09093 (A0A0L0HK10)
